Pathway: Biotin metabolism - Niveibacterium terrae
KEGG pathway ntb00780
Organism: Niveibacterium terrae (Prokaryotes > Bacteria > Betaproteobacteria > Niveibacterium)
The steps and any description are KEGG's general ones. This genome's genes are matched to them by orthology.
Only part of this genome's gene assignments is listed here.
Class: Metabolism > Metabolism of cofactors and vitamins

Biotin biosynthesis, pimeloyl-ACP/CoA => biotin (module M00123, complete in this genome)
1. Pimeloyl-[acyl-carrier protein] => 8-Amino-7-oxononanoate. Pimeloyl-[acyl-carrier protein] + L-Alanine <=> 8-Amino-7-oxononanoate + Acyl-carrier protein + CO2 (R10124, EC 2.3.1.47). Catalysed by 8-amino-7-oxononanoate synthase: bioF (ACHFB9_10555).
2. New starting compound: Pimeloyl-CoA => 8-Amino-7-oxononanoate. Pimeloyl-CoA + L-Alanine <=> 8-Amino-7-oxononanoate + CoA + CO2 (R03210, EC 2.3.1.47). Catalysed by 8-amino-7-oxononanoate synthase: bioF.
3. 8-Amino-7-oxononanoate => 7,8-Diaminononanoate. S-Adenosyl-L-methionine + 8-Amino-7-oxononanoate <=> S-Adenosyl-4-methylthio-2-oxobutanoate + 7,8-Diaminononanoate (R03231, EC 2.6.1.62). Catalysed by adenosylmethionine---8-amino-7-oxononanoate aminotransferase: bioA (ACHFB9_10550).
4. 7,8-Diaminononanoate => Dethiobiotin. ATP + 7,8-Diaminononanoate + CO2 <=> ADP + Orthophosphate + Dethiobiotin (R03182, EC 6.3.3.3). Catalysed by dethiobiotin synthetase: bioD (ACHFB9_10565).
5. Dethiobiotin => Biotin. Dethiobiotin + Sulfur donor + 2 S-Adenosyl-L-methionine + 2 e- + 2 H+ <=> Biotin + 2 L-Methionine + 2 5'-Deoxyadenosine (R01078, EC 2.8.1.6). Catalysed by biotin synthase: bioB (ACHFB9_12695).

Further reactions
- Malonyl-[acp] methyl ester => 3-Ketoglutaryl-[acp] methyl ester. Malonyl-[acp] methyl ester + Malonyl-[acyl-carrier protein] <=> 3-Ketoglutaryl-[acp] methyl ester + CO2 + Acyl-carrier protein (R10115, EC 2.3.1.179). Catalysed by 3-oxoacyl-[acyl-carrier-protein] synthase II: fabF (ACHFB9_14410).
- Enoylglutaryl-[acp] methyl ester => Glutaryl-[acp] methyl ester. Enoylglutaryl-[acp] methyl ester + NADPH + H+ <=> Glutaryl-[acp] methyl ester + NADP+ (R10118, EC 1.3.1.10). Catalysed by enoyl-[acyl-carrier protein] reductase I: fabI (ACHFB9_07240).
- Glutaryl-[acp] methyl ester => 3-Ketopimeloyl-[acp] methyl ester. Glutaryl-[acp] methyl ester + Malonyl-[acyl-carrier protein] <=> 3-Ketopimeloyl-[acp] methyl ester + CO2 + Acyl-carrier protein (R10119, EC 2.3.1.179). Catalysed by 3-oxoacyl-[acyl-carrier-protein] synthase II: fabF.
- Enoylpimeloyl-[acp] methyl ester => Pimeloyl-[acyl-carrier protein] methyl ester. Enoylpimeloyl-[acp] methyl ester + NADPH + H+ <=> Pimeloyl-[acyl-carrier protein] methyl ester + NADP+ (R10122, EC 1.3.1.10). Catalysed by enoyl-[acyl-carrier protein] reductase I: fabI.
- 8-Amino-7-(carboxyamino)nonanoate => Dethiobiotin. 8-Amino-7-(carboxyamino)nonanoate + ATP <=> Dethiobiotin + ADP + Orthophosphate (R12934, EC 6.3.3.3). Catalysed by dethiobiotin synthetase: bioD.

Modules complete in this genome
- Biotin biosynthesis, pimeloyl-ACP/CoA => biotin (M00123)
